Organism: Marinobacter nauticus VT8. Proteins placed by automatic annotation (unreviewed entries).

Sub-pathway: (S)-tetrahydrodipicolinate from L-aspartate
Step 1 of 4: aspartate kinase (EC 2.7.2.4). Genes: Maqu_0966 (A1TZ93)
  L-aspartate + ATP = 4-phospho-L-aspartate + ADP [RHEA:23776]
Step 2 of 4: aspartate-semialdehyde dehydrogenase (EC 1.2.1.11). Genes: asd (Maqu_1562, A1U0X7)
  L-aspartate 4-semialdehyde + phosphate + NADP(+) = 4-phospho-L-aspartate + NADPH + H(+) [RHEA:24284]
Step 4 of 4: 4-hydroxy-tetrahydrodipicolinate reductase (EC 1.17.1.8). Genes: dapB (Maqu_3360, A1U612)
  (S)-2,3,4,5-tetrahydrodipicolinate + NAD(+) + H2O = (2S,4S)-4-hydroxy-2,3,4,5-tetrahydrodipicolinate + NADH + H(+) [RHEA:35323]
  (S)-2,3,4,5-tetrahydrodipicolinate + NADP(+) + H2O = (2S,4S)-4-hydroxy-2,3,4,5-tetrahydrodipicolinate + NADPH + H(+) [RHEA:35331]

Sub-pathway: LL-2,6-diaminopimelate from (S)-tetrahydrodipicolinate (succinylase route)
Step 1 of 3: 2,3,4,5-tetrahydropyridine-2,6-dicarboxylate N-succinyltransferase (EC 2.3.1.117). Genes: dapD (Maqu_2553, A1U3Q9)
  (S)-2,3,4,5-tetrahydrodipicolinate + succinyl-CoA + H2O = (S)-2-succinylamino-6-oxoheptanedioate + CoA [RHEA:17325]

Sub-pathway: DL-2,6-diaminopimelate from LL-2,6-diaminopimelate
Step 1 of 1: diaminopimelate epimerase (EC 5.1.1.7). Genes: dapF (Maqu_0495, A1TXX7)
  (2S,6S)-2,6-diaminopimelate = meso-2,6-diaminopimelate [RHEA:15393]

Sub-pathway: L-lysine from DL-2,6-diaminopimelate
Step 1 of 1: diaminopimelate decarboxylase (EC 4.1.1.20). Genes: lysA (Maqu_0494, A1TXX6)
  meso-2,6-diaminopimelate + H(+) = L-lysine + CO2 [RHEA:15101]

Pathway: L-lysine biosynthesis via DAP pathway (amino-acid biosynthesis) in Marinobacter nauticus VT8.
